Organism: Janthinobacterium agaricidamnosum NBRC 102515 = DSM 9628. Proteins placed by automatic annotation (unreviewed entries).

Sub-pathway: 7,8-diaminononanoate from 8-amino-7-oxononanoate (SAM route)
Step 1 of 1: adenosylmethionine--8-amino-7-oxononanoate transaminase (EC 2.6.1.62). Genes: bioA (GJA_12, W0UZ95)
  (8S)-8-amino-7-oxononanoate + S-adenosyl-L-methionine = S-adenosyl-4-methylsulfanyl-2-oxobutanoate + (7R,8S)-7,8-diammoniononanoate [RHEA:16861]

Sub-pathway: biotin from 7,8-diaminononanoate
Step 1 of 2: dethiobiotin synthase (EC 6.3.3.3). Genes: bioD (GJA_10, W0V019)
  (7R,8S)-7,8-diammoniononanoate + CO2 + ATP = (4R,5S)-dethiobiotin + ADP + phosphate + 3 H(+) [RHEA:15805]
Step 2 of 2: biotin synthase (EC 2.8.1.6). Genes: bioB (GJA_9, W0V074)
  (4R,5S)-dethiobiotin + (sulfur carrier)-SH + 2 reduced [2Fe-2S]-[ferredoxin] + 2 S-adenosyl-L-methionine = (sulfur carrier)-H + biotin + 2 5'-deoxyadenosine + 2 L-methionine + 2 oxidized [2Fe-2S]-[ferredoxin] [RHEA:22060]

Not placed at a step:
Member: malonyl-[acyl-carrier protein] O-methyltransferase (EC 2.1.1.197). Genes: bioC (GJA_4530, W0VCW1)
  malonyl-[ACP] + S-adenosyl-L-methionine = malonyl-[ACP] methyl ester + S-adenosyl-L-homocysteine [RHEA:17105]
Member: 8-amino-7-oxononanoate synthase (EC 2.3.1.47). Genes: bioF (GJA_11, W0UWI8)
  6-carboxyhexanoyl-[ACP] + L-alanine + H(+) = (8S)-8-amino-7-oxononanoate + holo-[ACP] + CO2 [RHEA:42288]

Pathway: biotin biosynthesis (cofactor biosynthesis) in Janthinobacterium agaricidamnosum NBRC 102515 = DSM 9628.
